One subsystem of AGORA2 Neisseria lactamica ATCC 23970, a genome-scale metabolic model of Neisseria lactamica ATCC 23970, version 2.01: 36 reactions and 17 genes.
Reactions are grouped by the subsystem they have in other AGORA2 strains.

1. Adenylate Kinase, EC 2.7.4.3
   AMP + ATP ⇌ 2 ADP  (cytoplasm)
   Genes: NEILACOT_RS01200

2. adenylate kinase (Inorganic triphosphate), EC 2.7.4.3
   AMP + triphosphate(5-) ⇌ ADP + Diphosphate  (cytoplasm)
   Genes: NEILACOT_RS01200

3. ADPribose Diphosphatase, EC 3.6.1.13
   ADPribose + H2O → AMP + 2 H+ + alpha-D-Ribose 5-phosphate  (cytoplasm)
   Genes: NEILACOT_RS01810

4. Adenylosuccinate Synthase, EC 6.3.4.4
   L-aspartate + GTP + IMP → N6-(1,2-Dicarboxyethyl)-AMP + GDP + 2 H+ + phosphate  (cytoplasm)

5. Ap4A hydrolase, EC 3.6.1.41
   P(1),P(4)-bis(5-adenosyl) tetraphosphate(4-) + H2O → 2 ADP + 2 H+  (cytoplasm)
   Genes: NEILACOT_RS05955

6. 3, 5-Bisphosphate Nucleotidase, EC 3.1.3.7, 3.1.3.97
   H2O + adenosine 3,5-bismonophosphate(4-) → AMP + phosphate  (cytoplasm)

7. Cytidylate Kinase (CMP), EC 2.7.4.14, 2.7.4.25
   ATP + CMP ⇌ ADP + CDP  (cytoplasm)
   Genes: NEILACOT_RS03880

8. Nucleoside-Diphosphate Kinase (ATP:CDP), EC 2.7.4.6
   ATP + CDP ⇌ ADP + CTP  (cytoplasm)
   Genes: NEILACOT_RS06765

9. dCTP deaminase, EC 3.5.4.13
   CTP + H2O + H+ → Ammonium + UTP  (cytoplasm)
   Genes: NEILACOT_RS01280

10. CTP Synthase (NH3), EC 6.3.4.2
   ATP + Ammonium + UTP → ADP + CTP + 2 H+ + phosphate  (cytoplasm)
   Genes: NEILACOT_RS03920

11. Nucleoside-Diphosphate Kinase (ATP:UDP), EC 2.7.4.6
   ATP + UDP ⇌ ADP + UTP  (cytoplasm)
   Genes: NEILACOT_RS06765

12. Ribonucleoside-Diphosphate Reductase (CDP), EC 1.17.4.1
   CDP + Reduced thioredoxin → dCDP + H2O + Oxidized thioredoxin  (cytoplasm)
   Genes: NEILACOT_RS03830 or NEILACOT_RS03840

13. Cytidylate Kinase (dCMP), EC 2.7.4.13, 2.7.4.14, 2.7.4.25
   ATP + dCMP ⇌ ADP + dCDP  (cytoplasm)
   Genes: NEILACOT_RS03880

14. Nucleoside-Diphosphate Kinase (ATP:dCDP), EC 2.7.4.6
   ATP + dCDP ⇌ ADP + dCTP  (cytoplasm)
   Genes: NEILACOT_RS06765

15. dCTP deaminase, EC 3.5.4.13
   dCTP + H2O + H+ → dUTP + Ammonium  (cytoplasm)
   Genes: NEILACOT_RS01280

16. Nucleoside-Diphosphate Kinase (ATP:dUDP), EC 2.7.4.6
   ATP + dUDP ⇌ ADP + dUTP  (cytoplasm)
   Genes: NEILACOT_RS06765

17. Deoxyguanylate Kinase (dGMP:ATP), EC 2.7.4.12, 2.7.4.13, 2.7.4.8
   ATP + dGMP ⇌ ADP + dGDP  (cytoplasm)
   Genes: NEILACOT_RS00035

18. Nucleoside-Diphosphate Kinase (ATP:dGDP), EC 2.7.4.6
   ATP + dGDP ⇌ ADP + dGTP  (cytoplasm)
   Genes: NEILACOT_RS06765

19. IMP Dehydrogenase, EC 1.1.1.205
   H2O + IMP + NAD+ → H+ + NADH + Xanthosine 5-phosphate  (cytoplasm)
   Genes: NEILACOT_RS07190

20. GMP Synthase, EC 6.3.5.2
   ATP + L-glutamine + H2O + Xanthosine 5-phosphate → AMP + L-glutamate + GMP + 2 H+ + Diphosphate  (cytoplasm)
   Genes: NEILACOT_RS03450

21. Guanylate Kinase (GMP:ATP), EC 2.7.4.8
   ATP + GMP ⇌ ADP + GDP  (cytoplasm)
   Genes: NEILACOT_RS00035

22. guanylate kinase (GMPdATP), EC 2.7.4.8
   dATP + GMP ⇌ dADP + GDP  (cytoplasm)
   Genes: NEILACOT_RS00035

23. Nucleoside-Diphosphate Kinase (ATP:dADP), EC 2.7.4.6
   ATP + dADP ⇌ ADP + dATP  (cytoplasm)
   Genes: NEILACOT_RS06765

24. ATP:AMP Phosphotransferase Ec:2.7.4.11
   ATP + dAMP(2-) ⇌ ADP + dADP  (cytoplasm)
   Genes: NEILACOT_RS01200

25. Nucleoside-Diphosphate Kinase (ATP:GDP), EC 2.7.4.6
   ATP + GDP ⇌ ADP + GTP  (cytoplasm)
   Genes: NEILACOT_RS06765

26. guanosine-3,5-bis(diphosphate) 3-diphosphatase, EC 3.1.7.2
   H2O + Guanosine 3,5-bis(diphosphate) → GDP + Diphosphate  (cytoplasm)
   Genes: NEILACOT_RS00025

27. Ribonucleoside-Diphosphate Reductase (ADP), EC 1.17.4.1
   ADP + Reduced thioredoxin → dADP + H2O + Oxidized thioredoxin  (cytoplasm)
   Genes: NEILACOT_RS03830 or NEILACOT_RS03840

28. Ribonucleoside-Diphosphate Reductase (GDP), EC 1.17.4.1
   GDP + Reduced thioredoxin → dGDP + H2O + Oxidized thioredoxin  (cytoplasm)
   Genes: NEILACOT_RS03830 or NEILACOT_RS03840

29. Ribonucleoside-Diphosphate Reductase (UDP), EC 1.17.4.1
   Reduced thioredoxin + UDP → dUDP + H2O + Oxidized thioredoxin  (cytoplasm)
   Genes: NEILACOT_RS03830 or NEILACOT_RS03840

30. Sulfate Adenylyltransferase, EC 2.7.7.4
   ATP + H+ + sulfate → 5-adenylyl sulfate(2-) + Diphosphate  (cytoplasm)
   Genes: NEILACOT_RS01585 or NEILACOT_RS01590

31. Thymidylate Synthase, EC 2.1.1.45
   dUMP + 5,10-Methylenetetrahydrofolate → 7,8-Dihydrofolate + dTMP  (cytoplasm)
   Genes: NEILACOT_RS00325

32. DTMP Kinase, EC 2.7.4.12, 2.7.4.13, 2.7.4.9
   ATP + dTMP → ADP + dTDP  (cytoplasm)
   Genes: NEILACOT_RS05905

33. Nucleoside-Diphosphate Kinase (ATP:dTDP), EC 2.7.4.6
   ATP + dTDP ⇌ ADP + dTTP  (cytoplasm)
   Genes: NEILACOT_RS06765

34. UMP Kinase, EC 2.7.4.14, 2.7.4.22, 2.7.4.4
   ATP + UMP ⇌ ADP + UDP  (cytoplasm)

35. ITPcytidine 5-phosphotransferase, EC 2.7.4.14
   Cytidine + ITP(3-) → CMP + H+ + IDP(3-)  (cytoplasm)
   Genes: NEILACOT_RS03880

36. Nucleoside-Diphosphate Kinase (ATP:IDP), EC 2.7.4.6
   ATP + IDP(3-) ⇌ ADP + ITP(3-)  (cytoplasm)
   Genes: NEILACOT_RS06765

Genes: NEILACOT_RS01200, NEILACOT_RS01810, NEILACOT_RS05955, NEILACOT_RS03920, NEILACOT_RS03880, NEILACOT_RS01280, NEILACOT_RS00035, NEILACOT_RS05905, NEILACOT_RS03450, NEILACOT_RS07190, NEILACOT_RS06765, NEILACOT_RS00025, NEILACOT_RS03830, NEILACOT_RS03840, NEILACOT_RS01585, NEILACOT_RS01590, NEILACOT_RS00325

Subsystem: Nucleotide interconversion